Oxidoreductases: acting on the CH-CH group of donors (EC 1.3) in the metabolic network bigg_iSB619 of Staphylococcus aureus (strain N315)

- Heme A synthase (HEMEAS): Fe(II)-heme o + H2O => Heme A [cytoplasm]. Genes: SA0964. EC 1.3
- Prephenate dehydrogenase (PPND): NAD(+) + prephenate => NADH + CO2 + 3-(4-hydroxyphenyl)pyruvate [cytoplasm]. Genes: SA1197. EC 1.3.1.12
- Acyl-CoA dehydrogenase (hexanoyl-CoA) (ACOAD2): hexanoyl-CoA + NAD(+) <=> (2E)-hexenoyl-CoA + NADH + H(+) [cytoplasm]. Genes: SA2080. EC 1.3.1.44
- UDP-N-acetylenolpyruvoylglucosamine reductase (UAPGR): NADPH + H(+) + UDP-N-acetyl-3-O-(1-carboxyvinyl)-alpha-D-glucosamine => UDP-N-acetyl-alpha-D-muramate + NADP(+) [cytoplasm]. Genes: SA0693. EC 1.3.1.98
- Acyl-CoA dehydrogenase (octanoyl-CoA) (ACOAD3): octanoyl-CoA + NAD(+) <=> (2E)-octenoyl-CoA + NADH + H(+) [cytoplasm]. Genes: SA2080. EC 1.3.99.3
- Acyl-CoA dehydrogenase (dodecanoyl-CoA) (ACOAD5): dodecanoyl-CoA + NAD(+) <=> (2E)-dodecenoyl-CoA + NADH + H(+) [cytoplasm]. Genes: SA2080. EC 1.3.1.9
- Acyl-CoA dehydrogenase (tetradecanoyl-CoA) (ACOAD6): (2E)-tetradecenoyl-CoA + NADH + H(+) <=> tetradecanoyl-CoA + NAD(+) [cytoplasm]. Genes: SA2080. EC 1.3.99.3
- Acyl-CoA dehydrogenase (hexadecanoyl-CoA) (ACOAD7): hexadecanoyl-CoA + NAD(+) => (2E)-hexadecenoyl-CoA + NADH + H(+) [cytoplasm]. Genes: SA2080. EC 1.3.1.38
- Succinate dehydrogenase (SUCD1): FADH2 + 2 H(+) + fumarate <=> FAD + succinate [cytoplasm]. Genes: sdhA and sdhC and sdhB. EC 1.3.5.1
- Protoporphyrinogen oxidase (aerobic) (PPPGO): 2 protoporphyrinogen IX + 3 O2 => 2 protoporphyrin IX + 6 H2O [cytoplasm]. Genes: hemY. EC 1.3.3.4
- Sirohydrochlorin dehydrogenase (NAD) (SHCHD2): NAD(+) + Dihydrosirohydrochlorin => NADH + 2 H(+) + sirohydrochlorin [cytoplasm]. Genes: SA2412. EC 1.3.1.76
- Acyl-CoA dehydrogenase (butanoyl-CoA) (ACOAD1): butanoyl-CoA + NAD(+) <=> NADH + (2E)-butenoyl-CoA + H(+) [cytoplasm]. Genes: SA2080. EC 1.3.1.44, 1.3.1.9
- Coproporphyrinogen oxidase (O2 required) (CPPPGO): 2 H(+) + O2 + coproporphyrinogen III => 2 CO2 + protoporphyrinogen IX + 2 H2O [cytoplasm]. Genes: hemN. EC 1.3.3.3
